Organism: Desulfovibrio ferrophilus. Proteins placed by automatic annotation (unreviewed entries).

Sub-pathway: prephenate from chorismate
Step 1 of 1: chorismate mutase (EC 5.4.99.5); prephenate dehydratase (EC 4.2.1.51). Genes: DFE_3007 (A0A2Z6B2P8)
  chorismate = prephenate [RHEA:13897]
  prephenate + H(+) = 3-phenylpyruvate + CO2 + H2O [RHEA:21648]

Pathway: prephenate biosynthesis (metabolic intermediate biosynthesis) in Desulfovibrio ferrophilus.
